# Solute transport > channels > VIC superfamily > voltage-gated potassium cation channel (AKT/SKOR/GORK)

Organism: Cardamine hirsuta
Source: MapMan bin assignment (PLAZA 5.0)

Genes assigned to this bin (9):
CARHR076860, CARHR115720, CARHR118540, CARHR175540, CARHR215430, CARHR225090, CARHR229090, CARHR240420, CARHR240620

Identifier: 24.3.2.2
Parent bin: Solute transport > channels > VIC superfamily
